Nitrate reduction (assimilation) in Marinomonas rhizomae

Class: Nitrogen metabolism. Proteins placed by automatic annotation (unreviewed entries).

Other members. Genes: DFP80_10499 (A0A366JAY1)
